EMBL GEMs Tropicimonas sediminicola DSM 29339, a genome-scale metabolic model of Tropicimonas sediminicola DSM 29339: subsystems with one or two reactions
The model file names no subsystems; reactions are grouped by the subsystem or pathway that their identifiers have in BiGG, VMH, KEGG or MetaCyc, so a group may be only a fragment of its pathway.

- H+ [periplasm] + 3 Hydroxyphenylacetic acid [periplasm] → H+ [cytosol] + 3 Hydroxyphenylacetic acid [cytosol]. HPA permease, encoded by WP_089233376.1.
- H+ + NADH + O2 + 3 Hydroxyphenylacetic acid → H2O + NAD+ + 3-4-Dihydroxyphenylacetate in the cytosol. HPA monooxygenase (EC 1.14.14.9), encoded by WP_089234263.1 and WP_089234265.1.
Subsystem: Aromatic Acid Breakdown

- CoA + 3-Oxoadipyl-CoA → Acetyl-CoA + Succinyl-CoA in the cytosol. 3-oxoadipyl-CoA thiolase (EC 2.3.1.174), encoded by WP_089230616.1 or WP_089234539.1.
Subsystem: Benzoate degradation

- Acetyl phosphate + H2O → Acetate + H+ + Phosphate in the cytosol. Acylphosphatase (2) (EC 3.6.1.7), encoded by WP_089230858.1.
Subsystem: Pyruvate Met

- AMP + Inorganic triphosphate ⇌ ADP + Diphosphate in the cytosol. Adenylate kinase (Inorganic triphosphate) (EC 2.7.4.3), encoded by WP_089232471.1.
- ATP + Ammonium + UTP → ADP + CTP + 2 H+ + Phosphate in the cytosol. CTP synthase  NH3 (EC 6.3.4.2), encoded by WP_089230972.1.
Subsystem: Nucleotide Metabolism

- DAMP + DATP ⇌ 2 DADP in the cytosol. Adenylate kinase (d form), encoded by WP_089232471.1.
- ATP + H+ + Sulfate → Adenosine 5'-phosphosulfate + Diphosphate in the cytosol. Sulfate adenylyltransferase (EC 2.7.7.4), encoded by WP_089232143.1.
Subsystem: Nucleotides

- 5-amino-1-(5-phospho-D-ribosyl)imidazole + ATP + CO2 + H2O → 5-amino-1-(5-phospho-D-ribosyl)imidazole-4-carboxylate + ADP + 2 H+ + Phosphate in the cytosol. Phosphoribosylaminoimidazole carboxylase  ATP dependent, encoded by WP_089232148.1 and WP_089232150.1.
Subsystem: Purine metabolism (De novo)

- 5-amino-1-(5-phospho-D-ribosyl)imidazole + CO2 ⇌ 5-amino-1-(5-phospho-D-ribosyl)imidazole-4-carboxylate + H+ in the cytosol. Phosphoribosylaminoimidazole carboxylase (EC 4.1.1.21), encoded by WP_089232148.1 and WP_089232150.1.
Subsystem: IMP Biosynthesis

- 2-Oxoglutarate + D-Alanine ⇌ D-Glutamate + Pyruvate in the cytosol. D-alanine transaminase (EC 2.6.1.21), encoded by WP_089233342.1.
Subsystem: Stickland Reaction

- Formaldehyde + H2O + NAD+ → Formate + 2 H+ + NADH in the cytosol. Aldehyde dehydrogenase  formaldehyde  NAD (EC 1.2.1.46), encoded by WP_089230881.1 or WP_089234292.1.
Subsystem: Redox Metabolism

- Adenosine 5'-phosphosulfate + Reduced thioredoxin → AMP + 2 H+ + Sulfite + Oxidized thioredoxin in the cytosol. Adenosine 5'-phosphosulfate reductase; (EC 1.8.4.10), encoded by WP_089231348.1.
- 5 H+ + 3 NADPH + Sulfite → 3 H2O + Hydrogen sulfide + 3 NADP+ in the cytosol. Sulfite reductase (NADPH2) (EC 1.8.1.2), encoded by WP_089231350.1 and WP_089231493.1.
Subsystem: Sulfur metabolism

- Betaine aldehyde + H2O + NADP+ → Glycine betaine + 2 H+ + NADPH in the cytosol. Betaine-aldehyde dehydrogenase (EC 1.2.1.8), encoded by WP_089234459.1.
- H2O + Choline sulfate → Choline + H+ + Sulfate in the cytosol. CHOLINE-SULFATASE-RXN (EC 3.1.6.6), encoded by WP_089235304.1.
Subsystem: Alternate Carbon and Nitrogen source, Amines and Polyamines Metabolism

- Choline + NAD+ → Betaine aldehyde + H+ + NADH in the cytosol. Choline dehydrogenase (EC 1.1.1.1), encoded by WP_089234510.1 or WP_089234979.1.
- D-Alanine + H2O + O2 → Hydrogen peroxide + Ammonium + Pyruvate in the cytosol. D amino acid oxidase (EC 1.4.3.3), encoded by WP_089232189.1.
Subsystem: Other Amino Acid Metabolism

- ATP [cytosol] + H2O [cytosol] + Choline sulfate [periplasm] → ADP [cytosol] + H+ [cytosol] + Phosphate [cytosol] + Choline sulfate [cytosol]. Choline sulfate ABC transporter, encoded by (WP_089231223.1 and WP_089231224.1 and WP_089231228.1) or (WP_089231224.1 and WP_089231226.1 and WP_089231228.1).
- ATP [cytosol] + H2O [cytosol] + Urea [periplasm] → ADP [cytosol] + H+ [cytosol] + Phosphate [cytosol] + Urea [cytosol]. Urea transport via ABC system (periplasm), encoded by WP_089233990.1 and WP_089234251.1 and WP_089234252.1 and WP_089234253.1 and WP_089234255.1.
Subsystem: Transport, ABC system

- GTP + 3 H2O → Formate + 2 H+ + Diphosphate + 2 5 Diamino 6 hydroxy 4 5 phosphoribosylamino pyrimidine in the cytosol. GTP cyclohydrolase II, encoded by WP_089232032.1 or WP_089233872.1.
- H+ + H2O + 2 5 Diamino 6 hydroxy 4 5 phosphoribosylamino pyrimidine → 5-Amino-6-(5'-phosphoribosylamino)uracil + Ammonium in the cytosol. Diaminohydroxyphosphoribosylaminopyrimidine deaminase, encoded by WP_089232580.1.
Subsystem: Riboflavin metabolism

- Formate + NAD+ → CO2 + NADH in the cytosol. Formate dehydrogenase (EC 1.2.1.2), encoded by WP_089230937.1 and WP_089230938.1 and WP_089230940.1 and WP_089230943.1.
Subsystem: Methane metabolism

- FMN + H+ + NADPH → NADP+ + Flavin mononucleotide reduced in the cytosol. FMN reductase  NADPH dependent, no gene assigned.
Subsystem: Membrane bioenergetics

- H+ + NADP+ + 2 Reduced ferredoxin ⇌ NADPH + 2 Oxidized ferredoxin in the cytosol. Ferredoxin---NADP+ reductase (EC 1.18.1.2), no gene assigned.
Subsystem: Photosynthesis

- FAD [cytosol] + D-Gluconate [periplasm] ⇌ FADH2 [cytosol] + 2-Dehydro-D-gluconate [periplasm]. GADktpp (EC 1.1.99.3), encoded by WP_089232485.1 and WP_089235138.1.
Subsystem: Glycolysis

- D-Galactarate [extracellular space] + H+ [extracellular space] ⇌ D-Galactarate [cytosol] + H+ [cytosol]. D-galactarte transport via proton symport, reversible, no gene assigned.
Subsystem: Putative Transporters

- 5,6,7,8-Tetrahydrofolate + S Aminomethyldihydrolipoylprotein → 5,10-Methylenetetrahydrofolate + Ammonium + Dihydrolipolprotein in the cytosol. Glycine cleavage complex (EC 2.1.2.10), encoded by WP_089234168.1 or WP_089234776.1 or WP_089235172.1 or (WP_089234168.1 and WP_089235203.1).
Subsystem: One carbon pool by folate

- Glyoxylate + H+ + NADH → Glycolate + NAD+ in the cytosol. Glycolate dehydrogenase (NAD) (EC 1.1.1.79), encoded by WP_089232804.1 or WP_089233161.1 or WP_089234286.1.
- Glyoxylate + H+ + NADPH → Glycolate + NADP+ in the cytosol. Glycolate dehydrogenase (NADP) (EC 1.1.1.79), encoded by WP_089232804.1 or WP_089234286.1.
Subsystem: Glyoxylate Metabolism

- Guanosine + H2O → Guanine + D-Ribose in the cytosol. Gnnuc (EC 3.2.2.8), encoded by WP_089231955.1.
Subsystem: Purine metabolism

- 2 Reduced glutathione + Hydrogen peroxide → Oxidized glutathione + 2 H2O in the cytosol. Glutathione peridoxase (EC 1.11.1.9), encoded by WP_089231035.1.
Subsystem: Glutathione metabolism

- Hydroxymethylglutaryl CoA → Acetoacetate + Acetyl-CoA in the cytosol. Hydroxymethylglutaryl-CoA lyase (EC 4.1.3.4), encoded by WP_089232985.1 or WP_089234981.1.
Subsystem: Terpenoid backbone biosynthesis

- Acetyl-CoA + 20 H+ + 7 Malonyl-CoA + 14 NADPH → 7 CO2 + 8 CoA + 6 H2O + Hexadecanoate (n-C16:0) + 14 NADP+ in the cytosol. B-ketoacyl synthetase (palmitate, n-C16:0) (EC 2.3.1.85), encoded by WP_089231857.1 and WP_089232752.1.
Subsystem: Fatty acid elongation

- Potassium [cytosol] + H+ [extracellular space] → H+ [cytosol] + Potassium [extracellular space]. Potassium transport out via proton antiport, encoded by WP_089232367.1 or WP_089232368.1 or WP_089232369.1 or WP_089232370.1 or WP_089232605.1 or WP_089234964.1.
Subsystem: Channel-type facilitator

- H2O + Maltose → 2 D-Glucose in the cytosol. Alpha glucosidase (EC 3.2.1.20), encoded by WP_089234190.1.
Subsystem: Starch and sucrose metabolism

- D-Glucose 6-phosphate → 1D-myo-Inositol 1-phosphate in the cytosol. Myo Inositol 1 phosphate synthase (EC 5.5.1.4), no gene assigned.
Subsystem: Inositol phosphate metabolism

- CoA + NAD+ + Propanal ⇌ H+ + NADH + Propanoyl-CoA in the cytosol. Methylmalonate-semialdehyde dehydrogenase (propanol) (EC 1.2.1.87), encoded by WP_089232831.1.
Subsystem: 1 2 Propanediol Catabolism

- CoA + Malonate semialdehyde + NAD+ → Acetyl-CoA + CO2 + NADH in the cytosol. Methylmalonate-semialdehyde dehydrogenase (malonic semialdehyde) (EC 1.2.1.27), encoded by WP_089232831.1.
Subsystem: Inositol Metabolism

- Maltoheptaose → Maltooligosyltrehalose in the cytosol. MOTS, encoded by WP_089233755.1.
- H2O + Maltooligosyltrehalose → Maltopentaose + Trehalose in the cytosol. MOTH, encoded by WP_089233756.1.
Subsystem: Sugar Metabolism

- H+ + Ammonia ⇌ Ammonium in the cytosol. Ammomnium proton dissociation, spontaneous (no gene).
Subsystem: Other

- ATP + H2O → ADP + H+ + Phosphate in the cytosol. Nucleoside-triphosphatase (ATP) (EC 3.6.4.9), encoded by WP_089230720.1 or WP_089234708.1 or WP_089235179.1.
- ATP + H2O → ADP + H+ + Phosphate in the cytosol. ATP maintenance requirement (EC 3.6.1.15, 3.6.1.3, 3.6.1.5), spontaneous (no gene).
Subsystem: Biomass and maintenance functions

- Chorismate + Ammonium → 4-amino-4-deoxychorismate + H2O in the cytosol. PABB (EC 2.6.1.85), no gene assigned.
Subsystem: Folate biosynthesis

- H+ + Pyruvate + Lipoamide → CO2 + S-Acetyldihydrolipoamide in the cytosol. Pyruvate dehydrogenase (lipoamide) (EC 1.2.4.1), encoded by WP_089231257.1 or WP_089233245.1.
- CoA + S-Acetyldihydrolipoamide ⇌ Acetyl-CoA + Dihydrolipoamide in the cytosol. Pyruvate dehydrogenase (dihydrolipoamide) reversible (EC 2.3.1.12), encoded by WP_089231255.1.
Subsystem: Gluconeogenesis

- H+ + L-Phenylalanine → CO2 + Phenethylamine in the cytosol. L-Phenylalanine carboxy-lyase (EC 4.1.1.53), encoded by WP_089231465.1.
- H2O + O2 + Phenethylamine → Hydrogen peroxide + Ammonium + Phenylacetaldehyde in the cytosol. Phenethylamine oxidase (EC 1.4.3.6), no gene assigned.
Subsystem: Phenylalanine metabolism

- ATP + Diphosphate → ADP + Inorganic triphosphate in the cytosol. Polyphosphate kinase, encoded by WP_089234034.1 or WP_089234417.1.
- ATP + Phosphate → ADP + Diphosphate in the cytosol. Polyphosphate kinase, encoded by WP_089234034.1.
Subsystem: Respiration

- ATP + D-Ribulose 5-phosphate → ADP + H+ + D-Ribulose 1,5-bisphosphate in the cytosol. Phosphoribulokinase (EC 2.7.1.19), no gene assigned.
Subsystem: Calvin cycle/Pentose phosphate pathway

- O2 + Pyridoxine → Hydrogen peroxide + Pyridoxal in the cytosol. Pyridoxine oxidase (EC 1.4.3.5), encoded by WP_089232884.1.
Subsystem: Vitamin B6 metabolism

- 2 Hydrogen peroxide + Pyridoxamine → 2 H2O + Ammonium + 0.5 O2 + Pyridoxal in the cytosol. Pyridoxal oxidase (EC 1.4.3.5), encoded by WP_089232884.1.
Subsystem: Pyridoxine Metabolism

- O2 + D-Ribulose 1,5-bisphosphate → 2-Phosphoglycolate + 3-Phospho-D-glycerate + 2 H+ in the cytosol. Ribulose-bisphosphate carboxylase (EC 4.1.1.39), encoded by WP_089235580.1 and WP_089235581.1.
Subsystem: Carbon fixation

- Phosphoenolpyruvate [cytosol] + D-Sorbitol [extracellular space] → Pyruvate [cytosol] + D-Sorbitol 6-phosphate [cytosol]. D-sorbitol transport via PEP:Pyr PTS, no gene assigned.
Subsystem: PEP-dependent transporter

- H+ [extracellular space] + D-Sorbitol [extracellular space] → H+ [cytosol] + D-Sorbitol [cytosol]. D sorbitol transport in via proton symport, no gene assigned.
Subsystem: Secondary transporters

- Fe2+ + Sirohydrochlorin 2 → 2 H+ + Siroheme in the cytosol. SHCHF2, encoded by WP_089234397.1.
Subsystem: Cofactor Metabolism

- D-Fructose 6-phosphate + UDPglucose → H+ + Sucrose 6-phosphate + UDP in the cytosol. Sucrose phosphate synthase (EC 2.4.1.14), encoded by WP_089234627.1.
- H2O + Sucrose 6-phosphate → Phosphate + Sucrose in the cytosol. Sucrose-phosphate phosphatase (EC 3.1.3.24), no gene assigned.
Subsystem: Glycogen and sucrose metabolism

- Pyruvate + L-Serine ⇌ L-Alanine + Hydroxypyruvate in the cytosol. Serine-pyruvate aminotransferase (EC 2.6.1.51), encoded by WP_089232439.1 or WP_089234297.1.
Subsystem: Alanine, aspartate and glutamate metabolism

- H+ + NADPH + Succinyl-CoA ⇌ CoA + NADP+ + Succinic semialdehyde in the cytosol. Succinyl-coA reductase (NADPH) (EC 1.2.1.76), encoded by WP_089231451.1.
Subsystem: Oxidoreduction of electron transfer metabolites

- ATP [cytosol] + H2O [cytosol] + Succinate [extracellular space] → ADP [cytosol] + H+ [cytosol] + Phosphate [cytosol] + Succinate [cytosol]. Succinate transport via ABC system, encoded by WP_089233634.1.
Subsystem: SUCC transport

- Hydrogen peroxide + Reduced thioredoxin → 2 H2O + Oxidized thioredoxin in the cytosol. Hydrogen peroxide reductase (thioredoxin) (EC 1.11.1.16), encoded by (WP_089230631.1 and WP_089232656.1) or (WP_089232656.1 and WP_089234604.1).
Subsystem: Cofactor and Prosthetic Group Metabolism

- H2O + Thiamin → 4-Amino-5-hydroxymethyl-2-methylpyrimidine + 4-Methyl-5-(2-hydroxyethyl)-thiazole + H+ in the cytosol. Thiaminase (EC 3.5.99.2), no gene assigned.
Subsystem: Thiamine metabolism

- 2-Oxoglutarate + L-Tryptophan ⇌ L-Glutamate + Indolepyruvate in the cytosol. Tryptophan transaminase (EC 2.6.1.27), encoded by WP_089232880.1 or WP_089233398.1 or WP_089234516.1 or WP_089235374.1.
Subsystem: Tryptophan metabolism

- 2 H+ + H2O + Urea → CO2 + 2 Ammonium in the cytosol. Urease (EC 3.5.1.5), encoded by (WP_089231317.1 and WP_089231321.1 and WP_089231327.1) or (WP_089231315.1 and WP_089231317.1 and WP_089231321.1 and WP_089231327.1 and WP_089231333.1 and WP_089231334.1 and WP_089231622.1).
Subsystem: UREA CYCLE